Nitrogen metabolism in Modestobacter marinus BC501
Subsystem of EMBL GEMs Modestobacter marinus BC501, a genome-scale metabolic model of Modestobacter marinus BC501. It holds 6 reactions and 6 genes.
The model file names no subsystems; reactions are grouped by the subsystem or pathway that their identifiers have in BiGG, VMH, KEGG or MetaCyc, so a group may be only a fragment of its pathway.

1. Allantoinase (ALLTN), EC 3.5.2.5
   Allantoin + H2O => Allantoate + H+  (cytosol)
   Genes: WP_014738282.1 or WP_014740063.1 or WP_014742157.1

2. Carbamate kinase (CBMKr), EC 2.7.2.2
   ATP + CO2 + Ammonium <=> ADP + Carbamoyl phosphate + 2 H+  (cytosol)
   Genes: WP_014738266.1

3. GLYCL 2 (GLYCL_2), EC 2.1.2.10
   CO2 + 5,10-Methylenetetrahydrofolate + NADH + Ammonium => Glycine + NAD+ + 5,6,7,8-Tetrahydrofolate  (cytosol)
   Genes: WP_014740906.1

4. Nitric oxide dioxygenase (NODOx), EC 1.14.12.17
   NADH + 2 Nitric oxide + 2 O2 => H+ + NAD+ + 2 Nitrate  (cytosol)
   Genes: WP_014740109.1

5. Nitric oxide dioxygenase (NODOy), EC 1.14.12.17
   NADPH + 2 Nitric oxide + 2 O2 => H+ + NADP+ + 2 Nitrate  (cytosol)
   Genes: WP_014740109.1

6. Ureidoglycolate hydrolase (UGLYCH), EC 3.5.3.19
   2 H+ + H2O + (-)-Ureidoglycolate => CO2 + Glyoxylate + 2 Ammonium  (cytosol)